MapMan bin: Protein modification > phosphorylation > protein serine/threonine phosphatase superfamily > PPP Fe-Zn-dependent phosphatase families > PP4-class phosphatase complex > regulatory component PP4R3
Species: Daucus carota
Database: MapMan bin assignment (PLAZA 5.0)
Identifier: 18.4.25.1.3.3
Parent bin: Protein modification > phosphorylation > protein serine/threonine phosphatase superfamily > PPP Fe-Zn-dependent phosphatase families > PP4-class phosphatase complex

Genes assigned to this bin (2):
- DCAR_002505
- DCAR_023346
